# Selenocompound metabolism - Streptococcus suis D12 (serotype 9)
KEGG pathway ssk00450
Organism: Streptococcus suis D12 (serotype 9) (Prokaryotes > Bacteria > Bacilli > Streptococcus)
The steps and any description are KEGG's general ones. This genome's genes are matched to them by orthology.
Class: Metabolism > Metabolism of other amino acids

Reactions
- L-Selenocysteine => L-Alanine + Hydrogen selenide. L-Selenocysteine + Reduced acceptor <=> Hydrogen selenide + L-Alanine + Acceptor (R03599, EC 4.4.1.16). Catalysed by cysteine desulfurase / selenocysteine lyase: SSUD12_1848.
- L-Selenocysteine => L-Selenocystathionine. O-Phosphorylhomoserine + L-Selenocysteine <=> L-Selenocystathionine + Orthophosphate (R04944, EC 2.5.1.48). Catalysed by cystathionine gamma-synthase: SSUD12_1516.
- L-Selenocystathionine => Selenohomocysteine. L-Selenocystathionine + H2O <=> Selenohomocysteine + Ammonia + Pyruvate (R04941, EC 4.4.1.13). Catalysed by cysteine-S-conjugate beta-lyase: SSUD12_1515.
- Selenohomocysteine => L-Selenomethionine. Selenohomocysteine + 5-Methyltetrahydropteroyltri-L-glutamate <=> L-Selenomethionine + Tetrahydropteroyltri-L-glutamate (R09365, EC 2.1.1.14). Catalysed by 5-methyltetrahydropteroyltriglutamate--homocysteine methyltransferase: SSUD12_1748.
- L-Selenomethionine => Selenomethionyl-tRNA(Met). ATP + L-Selenomethionine + tRNA(Met) <=> AMP + Diphosphate + Selenomethionyl-tRNA(Met) (R04773, EC 6.1.1.10). Catalysed by methionyl-tRNA synthetase: metG (SSUD12_0703).
- L-Selenocysteine => L-Selenocystathionine. O-Succinyl-L-homoserine + L-Selenocysteine <=> L-Selenocystathionine + Succinate (R04946, EC 2.5.1.48). Catalysed by cystathionine gamma-synthase: SSUD12_1516.
- Selenite => Hydrogen selenide. Hydrogen selenide + 3 NADP+ + 3 H2O <=> Selenite + 3 NADPH + 5 H+ (R03596, EC 1.8.1.9). Catalysed by thioredoxin reductase (NADPH): SSUD12_1709.
- Methylselenic acid => Methaneselenol. 2 NADPH + 2 H+ + Methylselenic acid <=> 2 NADP+ + 2 H2O + Methaneselenol (R09372, EC 1.8.1.9). Catalysed by thioredoxin reductase (NADPH): SSUD12_1709.

Compounds on the reference map, across all species
Protein; L-Alanine; Hydrogen selenide; Dimethyl selenide; Selenophosphoric acid; L-Selenomethionine; Selenomethionyl-tRNA(Met); Selenite; Adenylyl selenate; L-Selenocysteine; Se-Methyl-L-selenocysteine; Se-Methylselenomethionine; gamma-Glutamyl-Se-methylselenocysteine; Selenate; Selenohomocysteine; L-Selenocystathionine; Methaneselenol; L-Seryl-tRNA(Sec); L-Selenocysteinyl-tRNA(Sec); O-Phosphoseryl-tRNA(Sec); Selenodiglutathione; Glutathioselenol; Trimethylselenonium; 1-Methylseleno-N-acetyl-D-galactosamine; Methylselenic acid; Methylselenopyruvate; Methylselenocysteine Se-oxide
